Menaquinone biosynthesis in Micromonospora siamensis

Class: Quinol/quinone metabolism. Proteins placed by automatic annotation (unreviewed entries).

Sub-pathway: menaquinol from 1,4-dihydroxy-2-naphthoate
Step 2 of 2: demethylmenaquinone methyltransferase (EC 2.1.1.163). Genes: menG (GA0074704_0960, A0A1C5H2R3)
  a 2-demethylmenaquinol + S-adenosyl-L-methionine = a menaquinol + S-adenosyl-L-homocysteine + H(+) [RHEA:42640]

Not placed at a step:
Member: futalosine hydrolase (EC 3.2.2.26). Genes: mqnB (GA0074704_1091, A0A1C5H6X2)
  futalosine + H2O = dehypoxanthine futalosine + hypoxanthine [RHEA:25904]
Member: aminodeoxyfutalosine synthase (EC 2.5.1.120). Genes: mqnE (GA0074704_0930, A0A1C5H262)
  3-[(1-carboxyvinyl)-oxy]benzoate + S-adenosyl-L-methionine + H2O = 6-amino-6-deoxyfutalosine + hydrogencarbonate + L-methionine + H(+) [RHEA:33075]
Member: cyclic dehypoxanthinyl futalosine synthase (EC 1.21.98.1). Genes: mqnC (GA0074704_0957, A0A1C5H356)
  dehypoxanthine futalosine + S-adenosyl-L-methionine = cyclic dehypoxanthinylfutalosinate + 5'-deoxyadenosine + L-methionine + H(+) [RHEA:33083]
Member: 5,8-dihydroxy-2-naphthoate synthase (EC 4.1.99.29). Genes: mqnD (GA0074704_1089, A0A1C5H554)
  cyclic dehypoxanthinylfutalosinate = 1,4-dihydroxy-6-naphthoate + dihydroxyacetone [RHEA:33087]
Member: chorismate dehydratase (EC 4.2.1.151). Genes: mqnA (GA0074704_0947, A0A1C5H2X2)
  chorismate = 3-[(1-carboxyvinyl)-oxy]benzoate + H2O [RHEA:40051]
